N(7)-methylguanine-tRNA biosynthesis in Rubritalea profundi

Class: tRNA modification. Proteins placed by automatic annotation (unreviewed entries).

Member: tRNA (guanine(46)-N(7))-methyltransferase (EC 2.1.1.33). Genes: trmB (BSZ32_12440, A0A2S7U3R7)
  guanosine(46) in tRNA + S-adenosyl-L-methionine = N(7)-methylguanosine(46) in tRNA + S-adenosyl-L-homocysteine [RHEA:42708]
